One subsystem of 1433516.3 (emmamglass/ProbioticsAndWomensHealth), a genome-scale metabolic model of Streptococcus chosunensis: 6 reactions and 3 genes.
The model file names no subsystems; reactions are grouped by the subsystem or pathway that their identifiers have in BiGG, VMH, KEGG or MetaCyc, so a group may be only a fragment of its pathway.
Identifiers like rhj:HZY79_12550 are KEGG genes, often of other species, which seem to stand in for this genome's matching genes.

1. NAD-dependent threonine 4-phosphate dehydrogenase, EC 1.1.1.262
   4-(Phosphonooxy)-threonine + NAD ⇌ 2-Amino-3-oxo-4-phosphonooxybutyrate + NADH + H+  (cytosol)
   Genes: rhj:HZY79_12550

2. rxn05116
   H+ + 2-Amino-3-oxo-4-phosphonooxybutyrate → 3-Amino-2-oxopropyl phosphate + CO2  (cytosol)
   Genes: rhj:HZY79_12550

3. Rxnbwi-11.D, EC 2.7.1.35
   Pyridoxal + ATP ⇌ Pyridoxal phosphate + ADP + H+  (cytosol)
   Genes: smb:smi_0677

4. 2.7.1.35 (Plastidal), EC 2.7.1.-
   Pyridoxol + ATP ⇌ Pyridoxine phosphate + ADP + H+  (cytosol)
   Genes: smb:smi_0677

5. 2.7.1.35 (Plastidal)
   PM + ATP ⇌ Pyridoxamine phosphate + ADP + H+  (cytosol)
   Genes: smb:smi_0677

6. O-Phospho-4-hydroxy-L-threonine phospho-lyase (adding water), EC 4.2.3.1
   H2O + 4-(Phosphonooxy)-threonine → 4-Hydroxy-L-threonine + Phosphate  (cytosol)
   Genes: smb:smi_0193

Subsystem: Vitamin B6 metabolism